L-tryptophan biosynthesis in Devosia soli

Class: Amino-acid biosynthesis. Proteins placed by automatic annotation (unreviewed entries).

Sub-pathway: L-tryptophan from chorismate
Step 1 of 5: anthranilate synthase (EC 4.1.3.27). Genes: trpE (GGR20_000197, A0A7W6NAE7)
  chorismate + L-glutamine = anthranilate + pyruvate + L-glutamate + H(+) [RHEA:21732]
Step 2 of 5: anthranilate phosphoribosyltransferase (EC 2.4.2.18). Genes: trpD (GGR20_000199, A0A7W6IJ37)
  N-(5-phospho-beta-D-ribosyl)anthranilate + diphosphate = 5-phospho-alpha-D-ribose 1-diphosphate + anthranilate [RHEA:11768]
Step 3 of 5: phosphoribosylanthranilate isomerase (EC 5.3.1.24). Genes: trpF (GGR20_001949, A0A7W6IME5)
  N-(5-phospho-beta-D-ribosyl)anthranilate = 1-(2-carboxyphenylamino)-1-deoxy-D-ribulose 5-phosphate [RHEA:21540]
Step 4 of 5: indole-3-glycerol-phosphate synthase (EC 4.1.1.48). Genes: trpC (GGR20_000200, A0A7W6IJ40)
  1-(2-carboxyphenylamino)-1-deoxy-D-ribulose 5-phosphate + H(+) = (1S,2R)-1-C-(indol-3-yl)glycerol 3-phosphate + CO2 + H2O [RHEA:23476]
Step 5 of 5: tryptophan synthase (EC 4.2.1.20). Genes: trpA (GGR20_001951, A0A7W6IMF3), trpB (GGR20_001950, A0A7W6IMF8)
  (1S,2R)-1-C-(indol-3-yl)glycerol 3-phosphate + L-serine = D-glyceraldehyde 3-phosphate + L-tryptophan + H2O [RHEA:10532]
